Protein glycosylation in Tetracentron sinense

Class: Protein modification. Proteins placed by automatic annotation (unreviewed entries).

Member: alpha-1,3-mannosyl-glycoprotein 2-beta-N-acetylglucosaminyltransferase (EC 2.4.1.101). Genes: HHK36_008813 (A0A834ZH07), HHK36_008812 (A0A834ZJQ6), HHK36_010469 (A0A834ZNK2)
  N(4)-(alpha-D-Man-(1->3)-[alpha-D-Man-(1->3)-[alpha-D-Man-(1->6)]-alpha-D-Man-(1->6)]-beta-D-Man-(1->4)-beta-D-GlcNAc-(1->4)-beta-D-GlcNAc)-L-asparaginyl-[protein] (N-glucan mannose isomer 5A1,2) + UDP-N-acetyl-alpha-D-glucosamine = N(4)-{beta-D-GlcNAc-(1->2)-alpha-D-Man-(1->3)-[alpha-D-Man-(1->3)-[alpha-D-Man-(1->6)]-alpha-D-Man-(1->6)]-beta-D-Man-(1->4)-beta-D-GlcNAc-(1->4)-beta-D-GlcNAc}-L-asparaginyl-[protein] + UDP + H(+) [RHEA:11456]
Member: alpha-1,6-mannosyl-glycoprotein 2-beta-N-acetylglucosaminyltransferase (EC 2.4.1.143). Genes: HHK36_005809 (A0A834ZLR4), HHK36_002258 (A0A835DST4)
  an N(4)-{beta-D-GlcNAc-(1->2)-alpha-D-Man-(1->3)-[alpha-D-Man-(1->6)]-beta-D-Man-(1->4)-beta-D-GlcNAc-(1->4)-beta-D-GlcNAc}-L-asparaginyl-[protein] + UDP-N-acetyl-alpha-D-glucosamine = N(4)-{beta-D-GlcNAc-(1->2)-alpha-D-Man-(1->3)-[beta-D-GlcNAc-(1->2)-alpha-D-Man-(1->6)]-beta-D-Man-(1->4)-beta-D-GlcNAc-(1->4)-beta-D-GlcNAc}-L-asparaginyl-[protein] + UDP + H(+) [RHEA:12941]
Member: UDP-N-acetylglucosamine--dolichyl-phosphate N-acetylglucosaminephosphotransferase (EC 2.7.8.15). Genes: HHK36_019713 (A0A835DCJ3), HHK36_011830 (A0A835DHN3)
  a di-trans,poly-cis-dolichyl phosphate + UDP-N-acetyl-alpha-D-glucosamine = an N-acetyl-alpha-D-glucosaminyl-diphospho-di-trans,poly-cis-dolichol + UMP [RHEA:13289]
Member: dolichyl-phosphate beta-D-mannosyltransferase (EC 2.4.1.83). Genes: HHK36_008765 (A0A834ZG31)
  a di-trans,poly-cis-dolichyl phosphate + GDP-alpha-D-mannose = a di-trans,poly-cis-dolichyl beta-D-mannosyl phosphate + GDP [RHEA:21184]
Member: dolichyl-diphosphooligosaccharide--protein glycotransferase (EC 2.4.99.18). Genes: HHK36_024091 (A0A834YKD1), HHK36_021662 (A0A835D7K3), HHK36_014176 (A0A835DEY3)
  a di-trans,poly-cis-dolichyl diphosphooligosaccharide + L-asparaginyl-[protein] = N(4)-(oligosaccharide-(1->4)-N-acetyl-beta-D-glucosaminyl-(1->4)-N-acetyl-beta-D-glucosaminyl)-L-asparaginyl-[protein] + a di-trans,poly-cis-dolichyl diphosphate + H(+) [RHEA:22980]
Member: GDP-Man:Man3GlcNAc2-PP-dolichol alpha-1,2-mannosyltransferase (EC 2.4.1.131). Genes: HHK36_018833 (A0A834YV76), HHK36_017148 (A0A835DEW9)
  an alpha-D-Man-(1->3)-[alpha-D-Man-(1->6)]-beta-D-Man-(1->4)-beta-D-GlcNAc-(1->4)-alpha-D-GlcNAc-diphospho-di-trans,poly-cis-dolichol + 2 GDP-alpha-D-mannose = an alpha-D-Man-(1->2)-alpha-D-Man-(1->2)-alpha-D-Man-(1->3)-[alpha-D-Man-(1->6)]-beta-D-Man-(1->4)-beta-D-GlcNAc-(1->4)-alpha-D-GlcNAc-diphospho-di-trans,poly-cis-dolichol + 2 GDP + 2 H(+) [RHEA:29523]
Member: ditrans,polycis-polyprenyl diphosphate synthase [(2E,6E)-farnesyl diphosphate specific] (EC 2.5.1.87). Genes: HHK36_014661 (A0A834Z317), HHK36_008506 (A0A834ZFK8), HHK36_010101 (A0A834ZK74)
  n isopentenyl diphosphate + (2E,6E)-farnesyl diphosphate = a di-trans,poly-cis-polyprenyl diphosphate + n diphosphate [RHEA:53008]
Other members. Genes: HHK36_033230 (A0A834Y653), HHK36_030923 (A0A834Y8N8), HHK36_030922 (A0A834YBX9), HHK36_030207 (A0A834YC75), HHK36_028583 (A0A834YDM4), HHK36_027372 (A0A834YHE8), HHK36_029094 (A0A834YIK1), HHK36_028237 (A0A834YIU8), HHK36_022846 (A0A834YNJ8), HHK36_024717 (A0A834YNL2), HHK36_024848 (A0A834YPT0), HHK36_023532 (A0A834YQB2), HHK36_020152 (A0A834YTK3), HHK36_018002 (A0A834YYU8), HHK36_018588 (A0A834Z4N1), HHK36_012844 (A0A834Z6I5), HHK36_012859 (A0A834Z6J3), HHK36_016853 (A0A834Z6L2), HHK36_012179 (A0A834Z847), HHK36_015246 (A0A834ZAX5), HHK36_010486 (A0A834ZCX0), HHK36_007848 (A0A834ZEJ7), HHK36_010337 (A0A834ZES0), HHK36_008478 (A0A834ZGF2), HHK36_006010 (A0A834ZGF6), HHK36_010073 (A0A834ZH89), HHK36_010487 (A0A834ZHL1), HHK36_005104 (A0A834ZMK0), HHK36_001522 (A0A834ZU72), HHK36_001253 (A0A834ZVQ4), HHK36_002583 (A0A834ZVU9), HHK36_026050 (A0A835D447), HHK36_029262 (A0A835D4A1), HHK36_024658 (A0A835D4V1), HHK36_024659 (A0A835D6X2), HHK36_024704 (A0A835D6Y7), HHK36_023853 (A0A835D8A5), HHK36_020468 (A0A835D8V3), HHK36_019175 (A0A835D9C7), HHK36_020241 (A0A835DBF9), HHK36_013890 (A0A835DEU6), HHK36_013135 (A0A835DF44), HHK36_015350 (A0A835DGP1), HHK36_013891 (A0A835DH71), HHK36_009074 (A0A835DI22), HHK36_008605 (A0A835DK61), HHK36_006957 (A0A835DLC8), HHK36_004895 (A0A835DMB4), HHK36_004432 (A0A835DQB3), HHK36_004552 (A0A835DQF4), HHK36_004583 (A0A835DQF9), HHK36_001751 (A0A835DRF1)
